Organism: Pseudomonas syringae. Proteins placed by automatic annotation (unreviewed entries).

Member: tRNA (guanine(46)-N(7))-methyltransferase (EC 2.1.1.33). Genes: trmB (IV01_20610, A0A085VCK2)
  guanosine(46) in tRNA + S-adenosyl-L-methionine = N(7)-methylguanosine(46) in tRNA + S-adenosyl-L-homocysteine [RHEA:42708]

Pathway: N(7)-methylguanine-tRNA biosynthesis (trna modification) in Pseudomonas syringae.
